MapMan bin: Lipid metabolism > fatty acid biosynthesis > fatty acid desaturation > trans-delta-3-hexadecenoic acid phosphatidylglycerol desaturase (FAD4)
Species: Trochodendron aralioides
Database: MapMan bin assignment (PLAZA 5.0)
Identifier: 5.1.7.4
Parent bin: Lipid metabolism > fatty acid biosynthesis > fatty acid desaturation

Genes assigned to this bin (1):
- TAR626G0527
